Protoheme biosynthesis in Wolbachia pipientis

Class: Porphyrin-containing compound metabolism. Proteins placed by automatic annotation (unreviewed entries).

Sub-pathway: protoheme from protoporphyrin-IX
Step 1 of 1: protoporphyrin ferrochelatase (EC 4.98.1.1); coproporphyrin ferrochelatase (EC 4.99.1.9). Genes: hemH (BIY23_04065, A0A1E7QJ03)
  heme b + 2 H(+) = protoporphyrin IX + Fe(2+) [RHEA:22584]
  Fe-coproporphyrin III + 2 H(+) = coproporphyrin III + Fe(2+) [RHEA:49572]
